Protein modification > phosphorylation > TKL protein kinase superfamily > protein kinase (LRR-VII)
Brachypodium distachyon, MapMan bin assignment (PLAZA 5.0)

Identifier: 18.4.1.7
Parent bin: Protein modification > phosphorylation > TKL protein kinase superfamily

Genes assigned to this bin (7):
LOC100826068, LOC100830740, LOC100834282, LOC100839408, LOC100841207, LOC100841505, LOC100845249
